Lipoprotein biosynthesis (diacylglyceryl transfer) in Pusillimonas minor

Class: Protein modification. Proteins placed by automatic annotation (unreviewed entries).

Member: phosphatidylglycerol--prolipoprotein diacylglyceryl transferase (EC 2.5.1.145). Genes: lgt (GTU67_13200, A0A842HRC9)
  L-cysteinyl-[prolipoprotein] + a 1,2-diacyl-sn-glycero-3-phospho-(1'-sn-glycerol) = an S-1,2-diacyl-sn-glyceryl-L-cysteinyl-[prolipoprotein] + sn-glycerol 1-phosphate + H(+) [RHEA:56712]
